# Glutathione metabolism - Pseudobdellovibrio exovorus
KEGG pathway bex00480
Organism: Pseudobdellovibrio exovorus (Prokaryotes > Bacteria > Bdellovibrionota > Pseudobdellovibrio)
Derived from the reference map by orthology, which does not show that the pathway is active here.
Only part of this genome's gene assignments is listed here.
Class: Metabolism > Metabolism of other amino acids

[Reactions]
- L-Glutamate => gamma-L-Glutamyl-L-cysteine. ATP + L-Glutamate + L-Cysteine <=> ADP + Orthophosphate + gamma-L-Glutamyl-L-cysteine (R00894, EC 6.3.2.2). Catalysed by glutamate---cysteine ligase: A11Q_182.
- Glutathione => Glutathione disulfide. Hydrogen peroxide + 2 Glutathione <=> Glutathione disulfide + 2 H2O (R00274, EC 1.11.1.9). Catalysed by glutathione peroxidase: A11Q_558.
- Cys-Gly => Glycine + L-Cysteine. Cys-Gly + H2O <=> L-Cysteine + Glycine (R00899, EC 3.4.11.1, 3.4.11.2). Catalysed by leucyl aminopeptidase: A11Q_180; aminopeptidase N: A11Q_952.
- R-S-Cysteinylglycine => S-Substituted L-cysteine + Glycine. R-S-Cysteinylglycine + H2O <=> S-Substituted L-cysteine + Glycine (R04951, EC 3.4.11.1, 3.4.11.2). Catalysed by leucyl aminopeptidase: A11Q_180; aminopeptidase N: A11Q_952.
- NADP+ => NADPH. Isocitrate + NADP+ <=> 2-Oxoglutarate + CO2 + NADPH + H+ (R00267, EC 1.1.1.42). Catalysed by isocitrate dehydrogenase: A11Q_474.
- Putrescine => Spermidine. S-Adenosylmethioninamine + Putrescine <=> 5'-Methylthioadenosine + Spermidine (R01920, EC 2.5.1.16). Catalysed by spermidine synthase: A11Q_2292.
- Cadaverine => Aminopropylcadaverine. S-Adenosylmethioninamine + Cadaverine <=> 5'-Methylthioadenosine + Aminopropylcadaverine (R08359, EC 2.5.1.16). Catalysed by spermidine synthase: A11Q_2292.
